Organism: Anthoceros agrestis
Source: MapMan bin assignment (PLAZA 5.0)

Genes assigned to this bin (5):
AagrBONN_evm.TU.Sc2ySwM_344.3991 AagrBONN_evm.TU.Sc2ySwM_228.3159 AagrBONN_evm.TU.Sc2ySwM_117.2235 AagrBONN_evm.TU.Sc2ySwM_228.3162 AagrBONN_evm.TU.Sc2ySwM_228.2419

MapMan bin: Solute transport > carrier-mediated transport > APC superfamily > AAAP family > solute transporter (AAAP)
Identifier: 24.2.3.4.7
Parent bin: Solute transport > carrier-mediated transport > APC superfamily > AAAP family
